A KEGG organism pathway
Organism: Sutterella megalosphaeroides (Prokaryotes > Bacteria > Betaproteobacteria > Sutterella)
The steps and any description are KEGG's general ones. This genome's genes are matched to them by orthology.
Only part of this genome's gene assignments is listed here.

[Reaction sequence 1]
1) L-Glutamate => L-Glutamyl 5-phosphate. ATP + L-Glutamate <=> ADP + L-Glutamyl 5-phosphate (R00239, EC 2.7.2.11). Catalysed by glutamate 5-kinase: proB (SUTMEG_04140).
2) L-Glutamyl 5-phosphate => L-Glutamate 5-semialdehyde. L-Glutamate 5-semialdehyde + Orthophosphate + NADP+ <=> L-Glutamyl 5-phosphate + NADPH + H+ (R03313, EC 1.2.1.41). Catalysed by glutamate-5-semialdehyde dehydrogenase: proA (SUTMEG_06140).
3) L-Glutamate 5-semialdehyde <=> (S)-1-Pyrroline-5-carboxylate. L-Glutamate 5-semialdehyde <=> (S)-1-Pyrroline-5-carboxylate + H2O (R03314). Non-enzymatic.
4) (S)-1-Pyrroline-5-carboxylate <=> L-Proline. L-Proline + NADP+ <=> (S)-1-Pyrroline-5-carboxylate + NADPH + H+ (R01251, EC 1.5.1.2). Catalysed by pyrroline-5-carboxylate reductase: proC (SUTMEG_05980).

[Further reactions]
- N4-Acetylaminobutanal => 4-Acetamidobutanoate. N4-Acetylaminobutanal + NAD+ + H2O <=> 4-Acetamidobutanoate + NADH + H+ (R05050, EC 1.2.1.3). Catalysed by aldehyde dehydrogenase (NAD+): SUTMEG_12740.
- (S)-1-Pyrroline-5-carboxylate <=> L-Proline. L-Proline + NAD+ <=> (S)-1-Pyrroline-5-carboxylate + NADH + H+ (R01248, EC 1.5.1.2). Catalysed by pyrroline-5-carboxylate reductase: proC.
- L-Ornithine => Putrescine. L-Ornithine <=> Putrescine + CO2 (R00670, EC 4.1.1.17). Catalysed by ornithine decarboxylase: speF2_1 (SUTMEG_13460), speF2_2 (SUTMEG_15450).
- 4-Aminobutyraldehyde => 4-Aminobutanoate. 4-Aminobutyraldehyde + NADP+ + H2O <=> 4-Aminobutanoate + NADPH + H+ (R01986, EC 1.2.1.3). Catalysed by aldehyde dehydrogenase (NAD+): SUTMEG_12740.
- 4-Aminobutyraldehyde => 4-Aminobutanoate. 4-Aminobutyraldehyde + NAD+ + H2O <=> 4-Aminobutanoate + NADH + H+ (R02549, EC 1.2.1.3). Catalysed by aldehyde dehydrogenase (NAD+): SUTMEG_12740.
- Creatinine => N-Methylhydantoin. Creatinine + H2O <=> N-Methylhydantoin + Ammonia (R02922, EC 3.5.4.21). Catalysed by cytosine/creatinine deaminase: SUTMEG_16000.
- L-1-Pyrroline-3-hydroxy-5-carboxylate => Hydroxyproline. Hydroxyproline + NAD+ <=> L-1-Pyrroline-3-hydroxy-5-carboxylate + NADH + H+ (R03291, EC 1.5.1.2). Catalysed by pyrroline-5-carboxylate reductase: proC.
- L-1-Pyrroline-3-hydroxy-5-carboxylate => Hydroxyproline. Hydroxyproline + NADP+ <=> L-1-Pyrroline-3-hydroxy-5-carboxylate + NADPH + H+ (R03293, EC 1.5.1.2). Catalysed by pyrroline-5-carboxylate reductase: proC.

The pathway described above: Arginine and proline metabolism - Sutterella megalosphaeroides
KEGG pathway sutt00330
Class: Metabolism > Amino acid metabolism

[Modules complete in this genome]
- Proline biosynthesis, glutamate => proline (M00015)
